Molybdopterin biosynthesis in Pedobacter ginsenosidimutans

Class: Cofactor biosynthesis. Proteins placed by automatic annotation (unreviewed entries).

Member: molybdopterin adenylyltransferase (EC 2.7.7.75). Genes: ASU31_16360 (A0A0T5VM11)
  molybdopterin + ATP + H(+) = adenylyl-molybdopterin + diphosphate [RHEA:31331]
Member: molybdopterin molybdotransferase (EC 2.10.1.1). Genes: ASU31_16330 (A0A0T5VLZ6)
  adenylyl-molybdopterin + molybdate = Mo-molybdopterin + AMP + H(+) [RHEA:35047]
Member: GTP 3',8-cyclase (EC 4.1.99.22). Genes: moaA (ASU31_16325, A0A0T5VMH5)
  GTP + AH2 + S-adenosyl-L-methionine = (8S)-3',8-cyclo-7,8-dihydroguanosine 5'-triphosphate + 5'-deoxyadenosine + L-methionine + A + H(+) [RHEA:49576]
